DNA replication in Streptococcus ictaluri 707-05

Class: Genetic information processing. Proteins placed by automatic annotation (unreviewed entries).

Member: ribonucleoside-diphosphate reductase (EC 1.17.4.1). Genes: STRIC_2267 (G5K1K9), STRIC_2269 (G5K1L1), STRIC_0494 (G5K607), STRIC_0496 (G5K609)
  a 2'-deoxyribonucleoside 5'-diphosphate + [thioredoxin]-disulfide + H2O = a ribonucleoside 5'-diphosphate + [thioredoxin]-dithiol [RHEA:23252]
